Cysteine biosynthesis in Halorarius litoreus BND22

Genome GCF_024362405.1 (Euryarchaeota); 5 of 8 orthologous groups present.

- CysC, Adenylylsulfate kinase (COG0529; EC 2.7.1.25): NL126_RS17065 (WP_255196089.1, 607 aa)
- CysH, Phosphoadenylyl sulfate (PAPS) reductase (COG0175; EC 1.8.4.8): NL126_RS00295 (WP_255196899.1, 314 aa), NL126_RS00300 (WP_255196900.1, 323 aa)
- CysI, Sulfite reductase beta subunit (hemoprotein) (COG0155; EC 1.8.1.2): NL126_RS09080 (WP_255198605.1, 608 aa)
- CysE, Serine acetyltransferase (COG1045; EC 2.3.1.30): NL126_RS14660 (WP_255195627.1, 182 aa)
- CysK, Cysteine synthase (COG0031; EC 2.5.1.47): NL126_RS03450 (WP_255197518.1, 317 aa), NL126_RS16040 (WP_255195891.1, 303 aa), NL126_RS20870 (WP_255196813.1, 326 aa)
Not found in this genome: CysN (COG2895), MET3 (COG2046), CysJ (COG0369)
